Pathway: C5-Branched dibasic acid metabolism - Leifsonia shinshuensis
KEGG pathway lse00660
Organism: Leifsonia shinshuensis (Prokaryotes > Bacteria > Actinomycetota > Leifsonia)
Genes are placed on KEGG's reference pathway by orthology. The organism may not use every step.
Only part of this genome's gene assignments is listed here.
Class: Metabolism > Carbohydrate metabolism

Isoleucine biosynthesis, pyruvate => 2-oxobutanoate (module M00535, partly present)
Step 1: Pyruvate => (R)-2-Methylmalate. Reaction R07399.
Step 2: (R)-2-Methylmalate <=> 2-Methylmaleate. (R)-2-Methylmalate <=> 2-Methylmaleate + H2O (R03896, EC 4.2.1.35). Catalysed by 3-isopropylmalate/(R)-2-methylmalate dehydratase large subunit: leuC (F1C12_04880); 3-isopropylmalate/(R)-2-methylmalate dehydratase small subunit: leuD (F1C12_04875).
Step 3: 2-Methylmaleate <=> D-erythro-3-Methylmalate. 2-Methylmaleate + H2O <=> D-erythro-3-Methylmalate (R03898, EC 4.2.1.35). Catalysed by 3-isopropylmalate/(R)-2-methylmalate dehydratase large subunit: leuC; 3-isopropylmalate/(R)-2-methylmalate dehydratase small subunit: leuD.
Step 4: D-erythro-3-Methylmalate <=> 2-Oxobutanoate. 2-Oxobutanoate + CO2 + NADH + H+ <=> D-erythro-3-Methylmalate + NAD+ (R00994, EC 1.1.1.85). Catalysed by 3-isopropylmalate dehydrogenase: F1C12_05130.

Further reactions
- Pyruvate => Parapyruvate. Parapyruvate <=> 2 Pyruvate (R00008, EC 4.1.3.17). Catalysed by 4-hydroxy-4-methyl-2-oxoglutarate aldolase: F1C12_16625, F1C12_17640.
- Pyruvate => (S)-2-Acetolactate. (S)-2-Acetolactate + CO2 <=> 2 Pyruvate (R00226, EC 2.2.1.6). Catalysed by acetolactate synthase I/II/III large subunit: F1C12_05180, F1C12_17085, F1C12_17515, F1C12_20455; acetolactate synthase I/III small subunit: ilvN (F1C12_05175).
- Itaconate <=> Itaconyl-CoA. ATP + Itaconate + CoA <=> ADP + Orthophosphate + Itaconyl-CoA (R02404, EC 6.2.1.5). Catalysed by succinyl-CoA synthetase alpha subunit: sucD (F1C12_19845); succinyl-CoA synthetase beta subunit: sucC (F1C12_19840).
